RNA biosynthesis > RNA polymerase II-dependent transcription > transcription initiation > TFIIh basal transcription factor complex > CAK kinase module > cyclin-dependent kinase component
Coffea canephora, MapMan bin assignment (PLAZA 5.0)

Identifier: 15.3.3.5.2.2
Parent bin: RNA biosynthesis > RNA polymerase II-dependent transcription > transcription initiation > TFIIh basal transcription factor complex > CAK kinase module

Genes assigned to this bin (1):
- Cc04_g06700
